Carbohydrate-active enzymes of one genome, by CAZy family (locus or protein name [GenBank protein]).
Glycoside Hydrolases (GH) in 25 proteins; GlycosylTransferases (GT) in 24 proteins; Carbohydrate Esterases (CE) in 4 proteins; Carbohydrate-Binding Modules (CBM) in 5 proteins

GH1 (6): J3S98_06100 [QTB96149.1]; J3S98_07110 [QTB96317.1]; J3S98_06900 [QTB96283.1]; J3S98_10305 [QTB96851.1]; J3S98_00135 [QTB98170.1]; J3S98_01435 [QTB97388.1]
GH3 (1): J3S98_12035 [QTB97128.1]
GH5 (1): J3S98_08255 [QTB96504.1]
GH8 (1): J3S98_07580 [QTB96392.1]
GH13 (1): J3S98_11170 [QTB96993.1]
GH18+CBM5 (1): J3S98_04255 [QTB97854.1]
GH23 (1): J3S98_11620 [QTB97069.1]
GH25 (2): J3S98_08430 [QTB96533.1]; J3S98_01240 [QTB97351.1]
GH25+CBM50+CBM50 (2): J3S98_06395 [QTB96197.1]; J3S98_09880 [QTB96775.1]
GH31 (1): J3S98_11000 [QTB96971.1]
GH65 (1): J3S98_00070 [QTB97156.1]
GH73 (1): J3S98_04450 [QTB97878.1]
GH73+CBM50+CBM50+CBM50 (2): J3S98_00975 [QTB97308.1]; J3S98_11960 [QTB97113.1]
GH77 (1): J3S98_11195 [QTB96997.1]
GH113 (1): J3S98_07335 [QTB96351.1]
GH115 (1): J3S98_10475 [QTB96879.1]
GH170 (1): J3S98_01455 [QTB97392.1]
GT2 (9): J3S98_08940 [QTB96621.1]; J3S98_05035 [QTB97984.1]; J3S98_03470 [QTB97720.1]; J3S98_01290 [QTB97361.1]; J3S98_03505 [QTB97725.1]; J3S98_01280 [QTB97359.1]; J3S98_09645 [QTB96736.1]; J3S98_01300 [QTB97363.1]; J3S98_01320 [QTB97367.1]
GT4 (4): J3S98_03130 [QTB97659.1]; J3S98_01275 [QTB97358.1]; J3S98_01325 [QTB97368.1]; J3S98_03125 [QTB97658.1]
GT5 (1): J3S98_11180 (GlgA) [QTB98249.1]
GT11 (1): J3S98_03480 [QTB97721.1]
GT28 (1): J3S98_06710 (MurG) [QTB96246.1]
GT35 (1): J3S98_11175 [QTB96994.1]
GT51 (3): J3S98_03270 [QTB97681.1]; J3S98_00315 [QTB97197.1]; J3S98_11950 [QTB97111.1]
GT101 (1): J3S98_09855 [QTB96773.1]
GT113 (1): J3S98_01265 [QTB97356.1]
GT119 (2): J3S98_11335 [QTB97020.1]; J3S98_09530 [QTB96718.1]
CE4 (3): J3S98_07585 [QTB96393.1]; J3S98_11265 [QTB98251.1]; J3S98_00900 [QTB97296.1]
CE9 (1): J3S98_07450 (NagA) [QTB96370.1]

The entry described above is Lactococcus cremoris FM-YL11.